A KEGG organism pathway
Organism: Leishmania enriettii (Eukaryotes > Protists > Euglenozoa > Kinetoplasts)
Projected from a reference pathway through KEGG orthologs, so not all of it need apply to this organism.

Reaction sequence 1
(1) beta-D-Glucose 6-phosphate => D-Glucono-1,5-lactone 6-phosphate. beta-D-Glucose 6-phosphate + NADP+ <=> D-Glucono-1,5-lactone 6-phosphate + NADPH + H+ (R02736, EC 1.1.1.363, 1.1.1.49). Catalysed by glucose-6-phosphate 1-dehydrogenase: CUR178_01334 (94168616). Alternatively: beta-D-Glucose 6-phosphate + NAD+ <=> D-Glucono-1,5-lactone 6-phosphate + NADH + H+ (R10907, EC 1.1.1.363). Catalysed by glucose-6-phosphate 1-dehydrogenase: CUR178_01334.
(2) D-Glucono-1,5-lactone 6-phosphate => 6-Phospho-D-gluconate. D-Glucono-1,5-lactone 6-phosphate + H2O <=> 6-Phospho-D-gluconate (R02035, EC 3.1.1.31). Catalysed by 6-phosphogluconolactonase: CUR178_04046 (94171270).
(3) 6-Phospho-D-gluconate => D-Ribulose 5-phosphate. 6-Phospho-D-gluconate + NADP+ <=> D-Ribulose 5-phosphate + CO2 + NADPH + H+ (R01528, EC 1.1.1.44). Catalysed by 6-phosphogluconate dehydrogenase: CUR178_01106 (94168392). Alternatively: 6-Phospho-D-gluconate + NAD+ <=> D-Ribulose 5-phosphate + CO2 + NADH + H+ (R10221, EC 1.1.1.343). Catalysed by 6-phosphogluconate dehydrogenase: CUR178_01106.
(4) D-Ribulose 5-phosphate <=> D-Xylulose 5-phosphate (R01529, EC 5.1.3.1). Catalysed by ribulose-phosphate 3-epimerase: CUR178_01146 (94168431), CUR178_01921 (94169197).
(5) From the product of step 3: D-Ribulose 5-phosphate <=> D-Ribose 5-phosphate. D-Ribose 5-phosphate <=> D-Ribulose 5-phosphate (R01056, EC 5.3.1.6). Catalysed by ribose 5-phosphate isomerase B: CUR178_04569 (94171786).
(6) D-Ribose 5-phosphate + D-Xylulose 5-phosphate <=> Sedoheptulose 7-phosphate + D-Glyceraldehyde 3-phosphate. Sedoheptulose 7-phosphate + D-Glyceraldehyde 3-phosphate <=> D-Ribose 5-phosphate + D-Xylulose 5-phosphate (R01641, EC 2.2.1.1). Catalysed by transketolase: CUR178_05061 (94172266).
(7) Sedoheptulose 7-phosphate + D-Glyceraldehyde 3-phosphate <=> D-Erythrose 4-phosphate + D-Fructose 6-phosphate (R08575, EC 2.2.1.2). Catalysed by transaldolase: CUR178_05668 (94172864).
(8) D-Erythrose 4-phosphate + D-Xylulose 5-phosphate <=> D-Fructose 6-phosphate + D-Glyceraldehyde 3-phosphate. D-Fructose 6-phosphate + D-Glyceraldehyde 3-phosphate <=> D-Erythrose 4-phosphate + D-Xylulose 5-phosphate (R01067, EC 2.2.1.1). Catalysed by transketolase: CUR178_05061.
(9) D-Fructose 6-phosphate <=> alpha-D-Glucose 6-phosphate. alpha-D-Glucose 6-phosphate <=> D-Fructose 6-phosphate (R13199, EC 5.3.1.9). Catalysed by glucose-6-phosphate isomerase: CUR178_08289 (94175428).
(10) alpha-D-Glucose 6-phosphate <=> beta-D-Glucose 6-phosphate (R02739, EC 5.3.1.9). Catalysed by glucose-6-phosphate isomerase: CUR178_08289.

Further reactions
D-Fructose 6-phosphate => D-Fructose 1,6-bisphosphate. ATP + D-Fructose 6-phosphate <=> ADP + D-Fructose 1,6-bisphosphate (R00756, EC 2.7.1.11). Catalysed by 6-phosphofructokinase 1: CUR178_04309 (94171528).
D-Fructose 1,6-bisphosphate <=> D-Glyceraldehyde 3-phosphate. D-Fructose 1,6-bisphosphate <=> Glycerone phosphate + D-Glyceraldehyde 3-phosphate (R01068, EC 4.1.2.13). Catalysed by fructose-bisphosphate aldolase, class I: CUR178_00129 (94167432).
D-Ribose 5-phosphate <=> 5-Phospho-alpha-D-ribose 1-diphosphate. ATP + D-Ribose 5-phosphate <=> AMP + 5-Phospho-alpha-D-ribose 1-diphosphate (R01049, EC 2.7.6.1). Catalysed by ribose-phosphate pyrophosphokinase: CUR178_00577 (94167868), CUR178_01962 (94169237), CUR178_08082 (94175226), CUR178_08122 (94175265).
D-Fructose 1,6-bisphosphate => D-Fructose 6-phosphate. D-Fructose 1,6-bisphosphate + H2O <=> D-Fructose 6-phosphate + Orthophosphate (R00762, EC 3.1.3.11). Catalysed by fructose-1,6-bisphosphatase I: CUR178_08015 (94175160).
alpha-D-Glucose 6-phosphate <=> beta-D-Fructose 6-phosphate (R02740, EC 5.3.1.9). Catalysed by glucose-6-phosphate isomerase: CUR178_08289.
D-Ribose <=> D-Ribose 5-phosphate. ATP + D-Ribose <=> ADP + D-Ribose 5-phosphate (R01051, EC 2.7.1.15). Catalysed by ribokinase: CUR178_03506 (94170748).
alpha-D-Ribose 1-phosphate <=> D-Ribose 5-phosphate (R01057, EC 5.4.2.2). Catalysed by phosphoglucomutase: CUR178_01675 (94168953), CUR178_06205 (94173388).
2-Deoxy-D-ribose 5-phosphate <=> D-Glyceraldehyde 3-phosphate. 2-Deoxy-D-ribose 5-phosphate <=> D-Glyceraldehyde 3-phosphate + Acetaldehyde (R01066, EC 4.1.2.4). Catalysed by deoxyribose-phosphate aldolase: CUR178_07551 (94174702).
Deoxyribose <=> 2-Deoxy-D-ribose 5-phosphate. 2-Deoxy-D-ribose 5-phosphate + ADP <=> Deoxyribose + ATP (R02750, EC 2.7.1.15). Catalysed by ribokinase: CUR178_03506.

Name of this pathway: Pentose phosphate pathway - Leishmania enriettii
KEGG pathway lenr00030
Class: Metabolism > Carbohydrate metabolism

The pentose phosphate pathway is a process of glucose turnover that produces NADPH as reducing equivalents and pentoses as essential parts of nucleotides. There are two different phases in the pathway. One is irreversible oxidative phase in which glucose-6P is converted to ribulose-5P by oxidative decarboxylation, and NADPH is generated. The other is reversible non-oxidative phase in which phosphorylated sugars are interconverted to generate xylulose-5P, ribulose-5P, and ribose-5P. Phosphoribosyl pyrophosphate (PRPP) formed from ribose-5P is an activated compound used in the biosynthesis of histidine and purine/pyrimidine nucleotides. This pathway map also shows the Entner-Doudoroff pathway where 6-P-gluconate is dehydrated and then cleaved into pyruvate and glyceraldehyde-3P.

Modules complete in this genome
Pentose phosphate pathway (Pentose phosphate cycle) (M00004)
PRPP biosynthesis, ribose-5P => PRPP (M00005)
Pentose phosphate pathway, oxidative phase, glucose-6P => ribulose-5P (M00006)
Pentose phosphate pathway, non-oxidative phase, fructose-6P => ribose-5P (M00007)
